Thiamine diphosphate biosynthesis in Microbacterium bovistercoris

Class: Cofactor biosynthesis. Proteins placed by automatic annotation (unreviewed entries).

Sub-pathway: 4-methyl-5-(2-phosphoethyl)-thiazole from 5-(2-hydroxyethyl)-4-methylthiazole
Step 1 of 1: hydroxyethylthiazole kinase (EC 2.7.1.50). Genes: thiM (DY023_15995, A0A371NQI7)
  5-(2-hydroxyethyl)-4-methylthiazole + ATP = 4-methyl-5-(2-phosphooxyethyl)-thiazole + ADP + H(+) [RHEA:24212]

Sub-pathway: thiamine phosphate from 4-amino-2-methyl-5-diphosphomethylpyrimidine and 4-methyl-5-(2-phosphoethyl)-thiazole
Step 1 of 1: thiamine phosphate synthase (EC 2.5.1.3); hydroxymethylpyrimidine kinase (EC 2.7.1.49); phosphooxymethylpyrimidine kinase (EC 2.7.4.7). Genes: thiE (DY023_16000, A0A371NRZ3)
  2-(2-carboxy-4-methylthiazol-5-yl)ethyl phosphate + 4-amino-2-methyl-5-(diphosphooxymethyl)pyrimidine + 2 H(+) = thiamine phosphate + CO2 + diphosphate [RHEA:47848]
  4-methyl-5-(2-phosphooxyethyl)-thiazole + 4-amino-2-methyl-5-(diphosphooxymethyl)pyrimidine + H(+) = thiamine phosphate + diphosphate [RHEA:22328]
  2-[(2R,5Z)-2-carboxy-4-methylthiazol-5(2H)-ylidene]ethyl phosphate + 4-amino-2-methyl-5-(diphosphooxymethyl)pyrimidine + 2 H(+) = thiamine phosphate + CO2 + diphosphate [RHEA:47844]
  4-amino-5-hydroxymethyl-2-methylpyrimidine + ATP = 4-amino-2-methyl-5-(phosphooxymethyl)pyrimidine + ADP + H(+) [RHEA:23096]
  4-amino-2-methyl-5-(phosphooxymethyl)pyrimidine + ATP = 4-amino-2-methyl-5-(diphosphooxymethyl)pyrimidine + ADP [RHEA:19893]

Sub-pathway: thiamine diphosphate from thiamine phosphate
Step 1 of 1: thiamine-phosphate kinase (EC 2.7.4.16). Genes: thiL (DY023_12900, A0A371NRK3)
  thiamine phosphate + ATP = thiamine diphosphate + ADP [RHEA:15913]

Not placed at a step:
Member: glycine oxidase (EC 1.4.3.19). Genes: thiO (DY023_10360, A0A371NSS9)
  glycine + O2 + H2O = glyoxylate + H2O2 + NH4(+) [RHEA:11532]
Member: thiazole synthase (EC 2.8.1.10). Genes: thiG (DY023_10350, A0A371NT03)
  [ThiS sulfur-carrier protein]-C-terminal-Gly-aminoethanethioate + 2-iminoacetate + 1-deoxy-D-xylulose 5-phosphate = [ThiS sulfur-carrier protein]-C-terminal Gly-Gly + 2-[(2R,5Z)-2-carboxy-4-methylthiazol-5(2H)-ylidene]ethyl phosphate + 2 H2O + H(+) [RHEA:26297]
